Organism: Rhizoctonia solani AG-1 IA. Proteins placed by automatic annotation (unreviewed entries).

Sub-pathway: riboflavin from 2-hydroxy-3-oxobutyl phosphate and 5-amino-6-(D-ribitylamino)uracil
Step 1 of 2: 6,7-dimethyl-8-ribityllumazine synthase (EC 2.5.1.78). Genes: AG1IA_00224 (L8X9K4)
  (2S)-2-hydroxy-3-oxobutyl phosphate + 5-amino-6-(D-ribitylamino)uracil = 6,7-dimethyl-8-(1-D-ribityl)lumazine + phosphate + 2 H2O + H(+) [RHEA:26152]

Not placed at a step:
Other members. Genes: AG1IA_02366 (L8X4N8)

Pathway: riboflavin biosynthesis (cofactor biosynthesis) in Rhizoctonia solani AG-1 IA.
